AGORA2 Ruminococcus albus 8: CoA synthesis
Organism: Ruminococcus albus 8
12 reactions and 13 genes.

1. acyl-carrier protein synthase, EC 2.7.8.7
   apoprotein + CoA => acyl carrier protein + H+ + adenosine 3,5-bismonophosphate(4-)  (cytosol)
   Genes: CUS_RS06110 or (CUS_RS15465 or WP_002852422.1)
   MetaNetX MNXR81542

2. ATP:Pantothenate 4-Phosphotransferase, EC 2.7.1.33
   ATP + pantetheine <=> ADP + H+ + Pantetheine 4-phosphate  (cytosol)
   Genes: 246199.4.1825_9.peg
   MetaNetX MNXR5843

3. Phosphopantetheine Adenylyltransferase (Ec 2.7.7.3)
   ATP + H+ + Pantetheine 4-phosphate => Dephospho-CoA + Diphosphate  (cytosol)
   Genes: 246199.4.1677_15.peg
   MetaNetX MNXR4514

4. Dephospho Coenzyme A Kinase, EC 2.7.1.24
   ATP + Dephospho-CoA => ADP + CoA + H+  (cytosol)
   Genes: 246199.4.621_12.peg
   Rhea 18248; KEGG R00130; MetaNetX MNXR97762

5. 2 dehydropantoate formaldehyde lyase 3 methyl 2 oxobutanoate forming
   2-Dehydropantoate <=> 3-methyl-2-oxobutanoate + formaldehyde  (cytosol)
   Genes: CUS_RS11795
   MetaNetX MNXR7147

6. 3-methyl-2-oxobutanoate hydroxymethyltransferase, EC 2.1.2.11
   3-methyl-2-oxobutanoate + H2O + 5,10-Methylenetetrahydrofolate => 2-Dehydropantoate + 5,6,7,8-Tetrahydrofolate  (cytosol)
   Genes: 246199.4.1946.peg
   MetaNetX MNXR3626

7. 2 dehydropantoate 2 reductase, EC 1.1.1.169
   2-Dehydropantoate + H+ + NADPH <=> NADP+ + (R)-Pantoate  (cytosol)
   Genes: WP_002852811.1 or CUS_RS16505
   MetaNetX MNXR1788

8. pantothenate synthase, EC 6.3.2.1
   beta-alanine + ATP + (R)-Pantoate => AMP + H+ + (R)-Pantothenate + Diphosphate  (cytosol)
   Genes: 246199.4.1947.peg
   MetaNetX MNXR4088

9. Pantothenate Kinase, EC 2.7.1.33
   ATP + (R)-Pantothenate => D-4-Phosphopantothenate + ADP + H+  (cytosol)
   Genes: 246199.4.1825_9.peg
   Rhea 16376; KEGG R03018; MetaNetX MNXR103050

10. Phosphopantothenate-Cysteine Ligase, EC 6.3.2.-, 6.3.2.5
   D-4-Phosphopantothenate + ATP + L-cysteine => N-((R)-4-Phosphopantothenoyl)-L-cysteine + AMP + H+ + Diphosphate  (cytosol)
   Genes: CUS_RS17990
   Rhea 25159; KEGG R04230; MetaNetX MNXR103120

11. Phosphopantothenoylcysteine Decarboxylase, EC 4.1.1.36
   N-((R)-4-Phosphopantothenoyl)-L-cysteine + H+ => CO2 + Pantetheine 4-phosphate  (cytosol)
   Genes: 246199.4.2824.peg
   Rhea 16796; KEGG R03269; MetaNetX MNXR103098

12. (R)-4-Phosphopantothenate:L-Cysteine Ligase Ec:6.3.2.5
   D-4-Phosphopantothenate + CTP + L-cysteine => N-((R)-4-Phosphopantothenoyl)-L-cysteine + CMP + H+ + Diphosphate  (cytosol)
   Genes: 246199.4.2824.peg
   MetaNetX MNXR4400

Genes: CUS_RS11795, CUS_RS06110, CUS_RS15465, WP_002852422.1, 246199.4.621_12.peg, WP_002852811.1, CUS_RS16505, 246199.4.1946.peg, 246199.4.1947.peg, 246199.4.1825_9.peg, 246199.4.2824.peg, CUS_RS17990, 246199.4.1677_15.peg